Tyrosine, Tryptophan, and Phenylalanine Metabolism in Clostridium oryzae DSM 28571
Subsystem of EMBL GEMs Clostridium oryzae DSM 28571, a genome-scale metabolic model of Clostridium oryzae DSM 28571. It holds 21 reactions and 25 genes.
The model file names no subsystems; reactions are grouped by the subsystem or pathway that their identifiers have in BiGG, VMH, KEGG or MetaCyc, so a group may be only a fragment of its pathway.

1. 3-deoxy-D-arabino-heptulosonate 7-phosphate synthetase, EC 2.5.1.54
   D-Erythrose 4-phosphate + H2O + Phosphoenolpyruvate → 2-Dehydro-3-deoxy-D-arabino-heptonate 7-phosphate + Phosphate  (cytosol)
   Genes: WP_079422828.1 or WP_079423416.1

2. 3-dehydroquinate synthase, EC 4.2.3.4
   2-Dehydro-3-deoxy-D-arabino-heptonate 7-phosphate → 3-Dehydroquinate + Phosphate  (cytosol)
   Genes: WP_079428076.1

3. 3-dehydroquinate dehydratase, irreversible, EC 4.2.1.10
   3-Dehydroquinate → 3-Dehydroshikimate + H2O  (cytosol)
   Genes: WP_079428072.1

4. Shikimate dehydrogenase, EC 1.1.1.282
   3-Dehydroshikimate + H+ + NADPH ⇌ NADP+ + Shikimate  (cytosol)
   Genes: WP_079428088.1

5. Shikimate kinase, EC 2.7.1.71
   ATP + Shikimate → ADP + H+ + Shikimate 5-phosphate  (cytosol)
   Genes: WP_079428086.1 or WP_079428540.1

6. 3-phosphoshikimate 1-carboxyvinyltransferase, EC 2.5.1.19
   Phosphoenolpyruvate + Shikimate 5-phosphate ⇌ 5-O-(1-Carboxyvinyl)-3-phosphoshikimate + Phosphate  (cytosol)
   Genes: WP_079428090.1

7. Chorismate synthase, EC 4.2.3.5
   5-O-(1-Carboxyvinyl)-3-phosphoshikimate → Chorismate + Phosphate  (cytosol)
   Genes: WP_079426605.1

8. Anthranilate synthase, EC 4.1.3.27
   Chorismate + L-Glutamine → Anthranilate + L-Glutamate + H+ + Pyruvate  (cytosol)
   Genes: WP_079421854.1 or (WP_079421854.1 and WP_079421855.1)

9. Anthranilate phosphoribosyltransferase, EC 2.4.2.18
   Anthranilate + 5-Phospho-alpha-D-ribose 1-diphosphate → Diphosphate + N-(5-Phospho-D-ribosyl)anthranilate  (cytosol)
   Genes: WP_079421853.1 or WP_079421854.1

10. Phosphoribosylanthranilate isomerase (irreversible), EC 5.3.1.24
   N-(5-Phospho-D-ribosyl)anthranilate → 1-(2-Carboxyphenylamino)-1-deoxy-D-ribulose 5-phosphate  (cytosol)
   Genes: WP_079421851.1

11. Indole-3-glycerol-phosphate synthase, EC 4.1.1.48
   1-(2-Carboxyphenylamino)-1-deoxy-D-ribulose 5-phosphate + H+ → C'-(3-Indolyl)-glycerol 3-phosphate + CO2 + H2O  (cytosol)
   Genes: WP_079421852.1

12. Tryptophan synthase (indoleglycerol phosphate), EC 4.2.1.20
   C'-(3-Indolyl)-glycerol 3-phosphate + L-Serine → Glyceraldehyde 3-phosphate + H2O + L-Tryptophan  (cytosol)
   Genes: WP_079421849.1 and WP_079421850.1

13. Tryptophan synthase (indoleglycerol phosphate), EC 4.2.1.20
   C'-(3-Indolyl)-glycerol 3-phosphate → Glyceraldehyde 3-phosphate + Indole  (cytosol)
   Genes: WP_079421849.1

14. Tryptophan synthase (indole), EC 4.2.1.20
   Indole + L-Serine → H2O + L-Tryptophan  (cytosol)
   Genes: WP_079421850.1 or WP_079427379.1

15. Phenylalanine transaminase, EC 2.6.1.9
   2-Oxoglutarate + L-Phenylalanine ⇌ L-Glutamate + Phenylpyruvate  (cytosol)
   Genes: WP_079422502.1 or WP_079424095.1 or WP_079425138.1 or WP_079425532.1 or WP_079428343.1

16. Tyrosine transaminase, EC 2.6.1.1, 2.6.1.5, 2.6.1.57
   2-Oxoglutarate + L-Tyrosine ⇌ 3-(4-Hydroxyphenyl)pyruvate + L-Glutamate  (cytosol)
   Genes: WP_079422502.1 or WP_079424095.1 or WP_079425138.1 or WP_079425532.1 or WP_079428343.1

17. Indolepyruvate ferredoxin oxidoreductase (hydroxyphenylpyvurate)
   3-(4-Hydroxyphenyl)pyruvate + CoA + Ferredoxin (oxidized form 4:2) ⇌ CO2 + H+ + 4 Hydroxyphenylacetyl CoA C29H42N7O18P3S + Ferredoxin (reduced form 4:2)  (cytosol)

18. Indolepyruvate ferredoxin oxidoreductase (phenylpyvurate)
   CoA + Phenylpyruvate + Ferredoxin (oxidized form 4:2) ⇌ CO2 + H+ + Phenylacetyl-CoA + Ferredoxin (reduced form 4:2)  (cytosol)

19. Chorismate mutase, EC 5.4.99.5
   Chorismate → Prephenate  (cytosol)
   Genes: WP_079422828.1 or WP_079424789.1 or WP_079425576.1

20. Prephenate dehydrogenase, EC 1.3.1.12
   NAD+ + Prephenate → 3-(4-Hydroxyphenyl)pyruvate + CO2 + NADH  (cytosol)
   Genes: WP_079428078.1

21. Prephenate dehydratase, EC 4.2.1.91
   H+ + Prephenate → CO2 + H2O + Phenylpyruvate  (cytosol)
   Genes: WP_079424789.1

Genes: WP_079421853.1, WP_079421854.1, WP_079421855.1, WP_079422828.1, WP_079424789.1, WP_079425576.1, WP_079426605.1, WP_079423416.1, WP_079428076.1, WP_079428072.1, WP_079421852.1, WP_079422502.1, WP_079424095.1, WP_079425138.1, WP_079425532.1, WP_079428343.1, WP_079428078.1, WP_079421851.1, WP_079428090.1, WP_079428088.1, WP_079428086.1, WP_079428540.1, WP_079421849.1, WP_079421850.1, WP_079427379.1